IMP biosynthesis via de novo pathway in Actinomadura darangshiensis

Class: Purine metabolism. Proteins placed by automatic annotation (unreviewed entries).

Sub-pathway: IMP from 5-formamido-1-(5-phospho-D-ribosyl)imidazole-4-carboxamide
Step 1 of 1: IMP cyclohydrolase (EC 3.5.4.10); phosphoribosylaminoimidazolecarboxamide formyltransferase (EC 2.1.2.3). Genes: purH (E1293_32295, A0A4R5AMN8)
  IMP + H2O = 5-formamido-1-(5-phospho-D-ribosyl)imidazole-4-carboxamide [RHEA:18445]
  (6R)-10-formyltetrahydrofolate + 5-amino-1-(5-phospho-beta-D-ribosyl)imidazole-4-carboxamide = 5-formamido-1-(5-phospho-D-ribosyl)imidazole-4-carboxamide + (6S)-5,6,7,8-tetrahydrofolate [RHEA:22192]

Sub-pathway: N(1)-(5-phospho-D-ribosyl)glycinamide from 5-phospho-alpha-D-ribose 1-diphosphate
Step 1 of 2: amidophosphoribosyltransferase (EC 2.4.2.14). Genes: purF (E1293_38825, A0A4R5A6R2)
  5-phospho-beta-D-ribosylamine + L-glutamate + diphosphate = 5-phospho-alpha-D-ribose 1-diphosphate + L-glutamine + H2O [RHEA:14905]
Step 2 of 2: phosphoribosylamine--glycine ligase (EC 6.3.4.13). Genes: purD (E1293_27320, A0A4R5AVQ1)
  5-phospho-beta-D-ribosylamine + glycine + ATP = N(1)-(5-phospho-beta-D-ribosyl)glycinamide + ADP + phosphate + H(+) [RHEA:17453]

Sub-pathway: N(2)-formyl-N(1)-(5-phospho-D-ribosyl)glycinamide from N(1)-(5-phospho-D-ribosyl)glycinamide (10-formyl THF route)
Step 1 of 1: phosphoribosylglycinamide formyltransferase 1 (EC 2.1.2.2). Genes: purN (E1293_32290, A0A4R5AJ73)
  N(1)-(5-phospho-beta-D-ribosyl)glycinamide + (6R)-10-formyltetrahydrofolate = N(2)-formyl-N(1)-(5-phospho-beta-D-ribosyl)glycinamide + (6S)-5,6,7,8-tetrahydrofolate + H(+) [RHEA:15053]

Sub-pathway: 5-amino-1-(5-phospho-D-ribosyl)imidazole from N(2)-formyl-N(1)-(5-phospho-D-ribosyl)glycinamide
Step 1 of 2: phosphoribosylformylglycinamidine synthase (EC 6.3.5.3). Genes: purS (E1293_22545, A0A4R5B4L7), purL (E1293_22560, A0A4R5B5T9)
  N(2)-formyl-N(1)-(5-phospho-beta-D-ribosyl)glycinamide + L-glutamine + ATP + H2O = 2-formamido-N(1)-(5-O-phospho-beta-D-ribosyl)acetamidine + L-glutamate + ADP + phosphate + H(+) [RHEA:17129]
Step 1 of 2: phosphoribosylformylglycinamidine synthase (EC 6.3.5.3); glutaminase (EC 3.5.1.2). Genes: purQ (E1293_22555, A0A4R5B230)
  N(2)-formyl-N(1)-(5-phospho-beta-D-ribosyl)glycinamide + L-glutamine + ATP + H2O = 2-formamido-N(1)-(5-O-phospho-beta-D-ribosyl)acetamidine + L-glutamate + ADP + phosphate + H(+) [RHEA:17129]
  L-glutamine + H2O = L-glutamate + NH4(+) [RHEA:15889]
Step 2 of 2: phosphoribosylformylglycinamidine cyclo-ligase (EC 6.3.3.1). Genes: purM (E1293_38820, A0A4R5A7G0)
  2-formamido-N(1)-(5-O-phospho-beta-D-ribosyl)acetamidine + ATP = 5-amino-1-(5-phospho-beta-D-ribosyl)imidazole + ADP + phosphate + H(+) [RHEA:23032]

Sub-pathway: 5-amino-1-(5-phospho-D-ribosyl)imidazole-4-carboxylate from 5-amino-1-(5-phospho-D-ribosyl)imidazole (N5-CAIR route)
Step 1 of 2: 5-(carboxyamino)imidazole ribonucleotide synthase (EC 6.3.4.18). Genes: purK (E1293_44860, A0A4R4ZWL5)
  5-amino-1-(5-phospho-beta-D-ribosyl)imidazole + hydrogencarbonate + ATP = 5-carboxyamino-1-(5-phospho-D-ribosyl)imidazole + ADP + phosphate + 2 H(+) [RHEA:19317]
Step 2 of 2: 5-(carboxyamino)imidazole ribonucleotide mutase (EC 5.4.99.18). Genes: purE (E1293_44855, A0A4R4ZRE8)
  5-carboxyamino-1-(5-phospho-D-ribosyl)imidazole + H(+) = 5-amino-1-(5-phospho-D-ribosyl)imidazole-4-carboxylate [RHEA:13193]

Sub-pathway: 5-amino-1-(5-phospho-D-ribosyl)imidazole-4-carboxamide from 5-amino-1-(5-phospho-D-ribosyl)imidazole-4-carboxylate
Step 1 of 2: phosphoribosylaminoimidazolesuccinocarboxamide synthase (EC 6.3.2.6). Genes: purC (E1293_46025, A0A4R4ZNR2)
  5-amino-1-(5-phospho-D-ribosyl)imidazole-4-carboxylate + L-aspartate + ATP = (2S)-2-[5-amino-1-(5-phospho-beta-D-ribosyl)imidazole-4-carboxamido]succinate + ADP + phosphate + 2 H(+) [RHEA:22628]
Step 2 of 2: adenylosuccinate lyase (EC 4.3.2.2). Genes: E1293_27315 (A0A4R5AW36)
  (2S)-2-[5-amino-1-(5-phospho-beta-D-ribosyl)imidazole-4-carboxamido]succinate = 5-amino-1-(5-phospho-beta-D-ribosyl)imidazole-4-carboxamide + fumarate [RHEA:23920]
  N(6)-(1,2-dicarboxyethyl)-AMP = fumarate + AMP [RHEA:16853]

Sub-pathway: formate from 10-formyl-5,6,7,8-tetrahydrofolate
Step 1 of 1: formyltetrahydrofolate deformylase (EC 3.5.1.10). Genes: purU (E1293_40915, A0A4V2YR66)
  (6R)-10-formyltetrahydrofolate + H2O = (6S)-5,6,7,8-tetrahydrofolate + formate + H(+) [RHEA:19833]
